One subsystem of EMBL GEMs Nostoc punctiforme PCC 73102 ATCC 29133 PCC 73102, a genome-scale metabolic model of Nostoc punctiforme PCC 73102 ATCC 29133 PCC 73102: 72 reactions and 70 genes.
The model file names no subsystems; reactions are grouped by the subsystem or pathway that their identifiers have in BiGG, VMH, KEGG or MetaCyc, so a group may be only a fragment of its pathway.

1. 2-dehydro-D-gluconate reductase (NADH)
   H+ + NADH + 2-Dehydro-D-gluconate -> D-Gluconate + NAD+  (cytosol)
   Genes: WP_012409720.1

2. 5-dehydro-D-gluconate reductase, EC 1.1.1.69
   5-Dehydro-D-gluconate + H+ + NADPH <-> D-Gluconate + NADP+  (cytosol)
   Genes: WP_012407267.1

3. Gluconokinase, EC 2.7.1.12
   ATP + D-Gluconate -> 6-Phospho-D-gluconate + ADP + H+  (cytosol)
   Genes: WP_012411601.1

4. N-acetylmuramate 6-phosphate hydrolase, EC 4.2.1.126
   N-acetylmuramate 6-phosphate + H2O -> N-Acetyl-D-glucosamine 6-phosphate + D-Lactate  (cytosol)
   Genes: WP_012412247.1

5. N-acetylglucosamine-6-phosphate deacetylase, EC 3.5.1.25
   N-Acetyl-D-glucosamine 6-phosphate + H2O -> Acetate + D-Glucosamine 6-phosphate  (cytosol)
   Genes: WP_052304712.1

6. Glucosamine-6-phosphate deaminase, EC 3.5.99.6
   D-Glucosamine 6-phosphate + H2O -> D-Fructose 6-phosphate + Ammonium  (cytosol)
   Genes: WP_012408039.1

7. D-fructose 6-phosphate phosphatase
   D-Fructose 6-phosphate + H2O -> D-Fructose + Phosphate  (cytosol)
   Genes: WP_012411881.1

8. Hexokinase (D-fructose:ATP), EC 2.7.1.4
   ATP + D-Fructose -> ADP + D-Fructose 6-phosphate + H+  (cytosol)
   Genes: WP_012410582.1

9. Mannose-6-phosphate isomerase, EC 5.3.1.8
   D-Mannose 6-phosphate <-> D-Fructose 6-phosphate  (cytosol)
   Genes: WP_012409187.1 or WP_012410234.1 or WP_012411398.1

10. N-acetylmannosamine 6-phosphate epimerase, EC 5.1.3.9
   N-Acetyl-D-mannosamine 6-phosphate <-> N-Acetyl-D-glucosamine 6-phosphate  (cytosol)

11. Alcohol dehydrogenase (glycerol), EC 1.1.1.72
   D-Glyceraldehyde + H+ + NADH <-> Glycerol + NAD+  (cytosol)
   Genes: WP_012408613.1

12. Glycerol dehydrogenase, EC 1.1.1.6
   Glycerol + NAD+ -> Dihydroxyacetone + H+ + NADH  (cytosol)
   Genes: WP_012411383.1

13. Glycerol kinase, EC 2.7.1.30
   ATP + Glycerol -> ADP + Glycerol 3-phosphate + H+  (cytosol)
   Genes: WP_012408271.1

14. Glycerol-3-phosphatase, EC 3.1.3.21
   Glycerol 3-phosphate + H2O -> Glycerol + Phosphate  (cytosol)
   Genes: WP_012411881.1

15. Alcohol dehydrogenase (butanol), EC 1.1.1, 1.1.1.-
   NAD+ + Butanol <-> Butanal + H+ + NADH  (cytosol)
   Genes: WP_012408743.1

16. Aldehyde dehydrogenase (phenylacetaldehyde, NAD), EC 1.2.1.5
   H2O + NAD+ + Phenylacetaldehyde <-> 2 H+ + NADH + Phenylacetic acid  (cytosol)

17. Phenylacetate-CoA ligase, EC 6.2.1.30
   ATP + CoA + Phenylacetic acid -> AMP + Phenylacetyl-CoA + Diphosphate  (cytosol)
   Genes: WP_012407993.1

18. Altronate hydrolase, EC 4.2.1.7
   D-Altronate -> 2-Dehydro-3-deoxy-D-gluconate + H2O  (cytosol)

19. N-acetyl-D-mannosamine kinase, EC 2.7.1.60
   N-Acetyl-D-mannosamine + ATP -> N-Acetyl-D-mannosamine 6-phosphate + ADP + H+  (cytosol)

20. L-fucose isomerase, EC 5.3.1.3
   D Arabinose <-> D-Ribulose  (cytosol)
   Genes: WP_012410117.1

21. L-arabinose isomerase, EC 5.3.1.4
   L-Arabinose <-> L-Ribulose  (cytosol)

22. L-ribulokinase (L-ribulose), EC 2.7.1.16
   ATP + L-Ribulose -> ADP + H+ + L-Ribulose 5-phosphate  (cytosol)

23. L-ribulose-phosphate 4-epimerase, EC 5.1.3.4
   L-Ribulose 5-phosphate <-> D-Xylulose 5-phosphate  (cytosol)
   Genes: WP_083782314.1

24. Arginine deiminase, EC 3.5.3.6
   L-Arginine + H2O -> L-Citrulline + Ammonium  (cytosol)
   Genes: WP_012408984.1

25. 3,5-cyclic-nucleotide phosphodiesterase
   H2O + Cyclic diguanosine monophosphate -> H+ + 5-Phosphoguanylyl(3->5)guanosine  (cytosol)
   Genes: WP_012407665.1 or WP_012409525.1 or WP_012410526.1 or WP_012411420.1 or WP_012411554.1 or WP_012411588.1 or WP_012412741.1 or WP_041565519.1 or WP_083782466.1 or WP_083782506.1

26. Cytidine hydrolase, EC 3.2.2.8
   Cytidine + H2O -> Cytosine + D-Ribose  (cytosol)
   Genes: WP_012412798.1

27. Ribokinase, EC 2.7.1.15
   ATP + D-Ribose -> ADP + H+ + Alpha-D-Ribose 5-phosphate  (cytosol)
   Genes: WP_012408628.1 or WP_012408940.1 or WP_012409263.1

28. Phosphopentomutase, EC 5.4.2, 5.4.2.2, 5.4.2.7
   Alpha-D-Ribose 1-phosphate <-> Alpha-D-Ribose 5-phosphate  (cytosol)
   Genes: WP_012407421.1 or WP_012412399.1 or WP_083782408.1

29. Ribose 5-phosphate phosphatase
   H2O + Alpha-D-Ribose 5-phosphate -> Phosphate + D-Ribose  (cytosol)
   Genes: WP_012411881.1

30. D-galactose 1-phosphatase, EC 3.1.3.94
   Alpha-D-Galactose 1-phosphate + H2O -> D-Galactose + Phosphate  (periplasm)
   Genes: WP_012412317.1

31. A-galactosidase (melibiose), EC 3.2.1.22
   H2O + Melibiose -> D-Galactose + D-Glucose  (cytosol)
   Genes: WP_012409009.1

32. Galactokinase, EC 2.7.1.6
   ATP + D-Galactose <-> ADP + Alpha-D-Galactose 1-phosphate + H+  (cytosol)
   Genes: WP_012407028.1

33. Galactitol-1-phosphate dehydrogenase, EC 1.1.1.251, 1.1.1.
   Galactitol 1-phosphate + NAD+ <-> H+ + NADH + D-Tagatose 6-phosphate  (cytosol)

34. Phosphofructokinase, EC 2.7.1.56
   ATP + D-Tagatose 6-phosphate -> ADP + H+ + D-Tagatose 1,6-biphosphate  (cytosol)
   Genes: WP_041565143.1

35. Tagatose-bisphosphate aldolase, EC 4.1.2.40
   D-Tagatose 1,6-biphosphate <-> Dihydroxyacetone phosphate + Glyceraldehyde 3-phosphate  (cytosol)

36. Glucuronate isomerase (D-glucuronate), EC 5.3.1.12
   D-Glucuronate <-> D-Fructuronate  (cytosol)
   Genes: WP_012411603.1

37. Glucuronate isomerase (D-galacturonate), EC 5.3.1.12
   D-Galacturonate <-> D-Tagaturonate  (cytosol)
   Genes: WP_012411603.1

38. Tagaturonate reductase, EC 1.1.1.58
   D-Altronate + NAD+ <-> H+ + NADH + D-Tagaturonate  (cytosol)

39. Hydroxypyruvate reductase (NADH), EC 1.1.1.81
   H+ + Hydroxypyruvate + NADH -> (R)-Glycerate + NAD+  (cytosol)
   Genes: WP_012409068.1 or WP_012409720.1 or WP_012411500.1

40. Tartronate semialdehyde reductase, EC 1.1.1.60
   2-Hydroxy-3-oxopropanoate + H+ + NADH <-> (R)-Glycerate + NAD+  (cytosol)

41. Hydroxypyruvate reductase (NADPH), EC 1.1.1.81
   H+ + Hydroxypyruvate + NADPH -> (R)-Glycerate + NADP+  (cytosol)
   Genes: WP_012409720.1

42. Ketoinositol reductase
   Myo-Inositol + NADP+ <-> H+ + NADPH + 2-Inosose  (cytosol)
   Genes: WP_012411329.1

43. B-galactosidase, EC 3.2.1.23
   H2O + Lactose -> D-Galactose + D-Glucose  (cytosol)
   Genes: WP_012407022.1

44. Lactaldehyde dehydrogenase, EC 1.2.1.22
   H2O + L-Lactaldehyde + NAD+ -> 2 H+ + L-Lactate + NADH  (cytosol)
   Genes: WP_012408613.1 or WP_012408743.1 or WP_012409694.1

45. Lacaldehyde reductase (S-propane-1,2-diol forming), EC 1.1.1.77
   H+ + L-Lactaldehyde + NADH <-> (S)-Propane-1,2-diol + NAD+  (cytosol)
   Genes: WP_012407600.1

46. Maltodextrin glucosidase (maltoheptaose), EC 3.2.1.20
   H2O + Maltoheptaose -> D-Glucose + Maltohexaose  (cytosol)
   Genes: WP_012409009.1 or WP_012412303.1

47. Maltodextrin glucosidase (maltohexaose), EC 3.2.1.20
   H2O + Maltohexaose -> D-Glucose + Maltopentaose  (cytosol)
   Genes: WP_012409009.1 or WP_012412303.1

48. Maltodextrin glucosidase (maltopentaose), EC 3.2.1.74
   H2O + Maltopentaose -> D-Glucose + Maltotetraose  (cytosol)
   Genes: WP_012409009.1 or WP_012412303.1

49. Maltodextrin glucosidase (maltotetraose)
   H2O + Maltotetraose -> D-Glucose + Maltotriose  (cytosol)
   Genes: WP_012409009.1 or WP_012412303.1

50. Maltodextrin glucosidase (maltotriose), EC 3.2.1.20
   H2O + Maltotriose -> D-Glucose + Maltose  (cytosol)
   Genes: WP_012409009.1 or WP_012412303.1

51. Maltooligosyltrehalose synthase (maltotetraose)
   Maltotetraose -> Maltosyltrehalose  (cytosol)
   Genes: WP_012411950.1

52. Maltooligosyltrehalose trehalohydrolase (maltosyltrehalose)
   H2O + Maltosyltrehalose -> Maltose + Trehalose  (cytosol)
   Genes: WP_012411949.1

53. Alpha,alpha-trehalase, EC 3.2.1.28
   H2O + Trehalose -> 2 D-Glucose  (cytosol)
   Genes: WP_012411951.1

54. Maltooligosyltrehalose synthase (maltopentaose)
   Maltopentaose -> Maltotriosyltrehalose  (cytosol)
   Genes: WP_012411950.1

55. Maltooligosyltrehalose trehalohydrolase (maltotriosyltrehalose)
   H2O + Maltotriosyltrehalose -> Maltotriose + Trehalose  (cytosol)
   Genes: WP_012411949.1

56. Maltooligosyltrehalose synthase (maltohexaose)
   Maltohexaose -> Maltotetraosyltrehalose  (cytosol)
   Genes: WP_012411950.1

57. Maltooligosyltrehalose trehalohydrolase (maltotetraosyltrehalose)
   H2O + Maltotetraosyltrehalose -> Maltotetraose + Trehalose  (cytosol)
   Genes: WP_012411949.1

58. Methylmalonyl-CoA mutase
   Succinyl-CoA -> (S)-Methylmalonyl-CoA  (cytosol)

59. Maltooligosyltrehalose synthase (maltoheptaose)
   Maltoheptaose -> Maltopentaosyltrehalose  (cytosol)
   Genes: WP_012411950.1

60. Maltooligosyltrehalose trehalohydrolase (maltopentaosyltrehalose)
   H2O + Maltopentaosyltrehalose -> Maltopentaose + Trehalose  (cytosol)
   Genes: WP_012411949.1

61. Phosphoglycolate phosphatase, EC 3.1.3.18
   2-Phosphoglycolate + H2O -> Glycolate + Phosphate  (cytosol)
   Genes: WP_012407539.1 or WP_012408324.1 or WP_012411417.1 or WP_012412630.1

62. Phosphoglucomutase, EC 5.4.2.5
   D-Glucose 1-phosphate <-> D-Glucose 6-phosphate  (cytosol)
   Genes: WP_012407421.1 or WP_012408040.1 or WP_012408841.1 or WP_012409199.1 or WP_012412399.1

63. Phosphomannomutase, EC 5.4.2.8
   D-Mannose 1-phosphate <-> D-Mannose 6-phosphate  (cytosol)
   Genes: WP_012410796.1 or WP_012412381.1 or WP_012412399.1

64. Mannose 6-phosphate phosphatase
   H2O + D-Mannose 6-phosphate -> D-Mannose + Phosphate  (cytosol)
   Genes: WP_012411881.1

65. Phosphopentomutase 2 (deoxyribose), EC 5.4.2.7
   2-Deoxy-D-ribose 1-phosphate <-> 2-Deoxy-D-ribose 5-phosphate  (cytosol)

66. Deoxyribose-phosphate aldolase, EC 4.1.2.4
   2-Deoxy-D-ribose 5-phosphate -> Acetaldehyde + Glyceraldehyde 3-phosphate  (cytosol)
   Genes: WP_012410681.1

67. Aldehyde dehydrogenase (acetaldehyde, NAD), EC 1.2.1.5
   Acetaldehyde + H2O + NAD+ -> Acetate + 2 H+ + NADH  (cytosol)
   Genes: WP_012407600.1 or WP_012407951.1

68. Sucrose hydrolyzing enzyme, EC 3.2.1.48
   H2O + Sucrose -> D-Fructose + D-Glucose  (cytosol)

69. Taurine dioxygenase, EC 1.14.11.17
   2-Oxoglutarate + O2 + Taurine -> Aminoacetaldehyde + CO2 + H+ + Sulfite + Succinate  (cytosol)
   Genes: WP_012412111.1 or WP_012412283.1

70. Alpha,alpha-trehalase (periplasm), EC 3.2.1.28
   H2O + Trehalose -> 2 D-Glucose  (periplasm)
   Genes: WP_012411951.1

71. UDPglucose 4-epimerase, EC 5.1.3.2
   UDPglucose <-> UDPgalactose  (cytosol)
   Genes: WP_012407467.1 or WP_012407825.1 or WP_012408995.1 or WP_012410486.1 or WP_012411156.1 or WP_012411558.1

72. Uridine hydrolase, EC 3.2.2.3
   H2O + Uridine -> D-Ribose + Uracil  (cytosol)
   Genes: WP_012412798.1

Genes: WP_012409720.1, WP_012407267.1, WP_012412247.1, WP_052304712.1, WP_012408613.1, WP_012408743.1, WP_012407600.1, WP_012407951.1, WP_012410117.1, WP_012408984.1, WP_012407665.1, WP_012409525.1, WP_012410526.1, WP_012411420.1, WP_012411554.1, WP_012411588.1, WP_012412741.1, WP_041565519.1, WP_083782466.1, WP_083782506.1, WP_012412798.1, WP_012410681.1, WP_012411881.1, WP_012408039.1, WP_012412317.1, WP_012407028.1, WP_012409009.1, WP_012411383.1, WP_012408271.1, WP_012411601.1, WP_012411603.1, WP_012410582.1, WP_012409068.1, WP_012411500.1, WP_012411329.1, WP_012407022.1, WP_012409694.1, WP_012409187.1, WP_012410234.1, WP_012411398.1, WP_012412303.1, WP_012411949.1, WP_012411950.1, WP_012407993.1, WP_041565143.1, WP_012407539.1, WP_012408324.1, WP_012411417.1, WP_012412630.1, WP_012407421.1, WP_012408040.1, WP_012408841.1, WP_012409199.1, WP_012412399.1, WP_012410796.1, WP_012412381.1, WP_083782408.1, WP_012408628.1, WP_012408940.1, WP_012409263.1, WP_083782314.1, WP_012412111.1, WP_012412283.1, WP_012411951.1, WP_012407467.1, WP_012407825.1, WP_012408995.1, WP_012410486.1, WP_012411156.1, WP_012411558.1

Subsystem: Alternate Carbon Metabolism